Organism: Zea mays

Ligands in cell-cell communication lists:
- A0A1D6G8Z6: listed by PlantPhoneDB; from orthologs
- A0A3L6DLD4: listed by PlantPhoneDB; from orthologs
- B4FP66: listed by PlantPhoneDB; from orthologs
- B6TGD8: listed by PlantPhoneDB; from orthologs

Receptor: A0A1D6MXH7